Organism: Bordetella genomosp. 4. Proteins placed by automatic annotation (unreviewed entries).

Member: cysteine desulfurase (EC 2.8.1.7). Genes: iscS (CAL20_15005, A0A261U415)
  (sulfur carrier)-H + L-cysteine = (sulfur carrier)-SH + L-alanine [RHEA:43892]

Pathway: iron-sulfur cluster biosynthesis (cofactor biosynthesis) in Bordetella genomosp. 4.
